Organism: Fragaria vesca
Source: PlantRegMap
Method: promoter motif matches that lie in conserved elements or pass the FunTFBS conservation filter

Targets with a functional binding site (FunTFBS) (18):
gene00256-v1.0-hybrid, gene22236-v1.0-hybrid, gene08819-v1.0-hybrid, gene15001-v1.0-hybrid, gene12862-v1.0-hybrid, gene01989-v1.0-hybrid, gene10546-v1.0-hybrid, gene27715-v1.0-hybrid, gene22462-v1.0-hybrid, gene19496-v1.0-hybrid, gene03703-v1.0-hybrid, gene21287-v1.0-hybrid, gene05829-v1.0-hybrid, gene08507-v1.0-hybrid, gene15963-v1.0-hybrid, gene31916-v1.0-hybrid, gene27745-v1.0-hybrid, gene18663-v1.0-hybrid

Targets with a motif in a conserved element (39):
gene28086-v1.0-hybrid gene27178-v1.0-hybrid gene12228-v1.0-hybrid gene18593-v1.0-hybrid gene19641-v1.0-hybrid gene31100-v1.0-hybrid gene27179-v1.0-hybrid gene23364-v1.0-hybrid gene29405-v1.0-hybrid gene07730-v1.0-hybrid gene03297-v1.0-hybrid gene32248-v1.0-hybrid gene09067-v1.0-hybrid gene17619-v1.0-hybrid gene05891-v1.0-hybrid gene12818-v1.0-hybrid gene17098-v1.0-hybrid gene03954-v1.0-hybrid gene08554-v1.0-hybrid gene19307-v1.0-hybrid gene13182-v1.0-hybrid gene14687-v1.0-hybrid gene21376-v1.0-hybrid gene23694-v1.0-hybrid gene16519-v1.0-hybrid
gene13306-v1.0-hybrid gene13183-v1.0-hybrid gene30422-v1.0-hybrid gene24570-v1.0-hybrid gene34647-v1.0-hybrid gene13035-v1.0-hybrid gene09872-v1.0-hybrid gene26251-v1.0-hybrid gene01601-v1.0-hybrid gene00717-v1.0-hybrid gene23898-v1.0-hybrid gene18492-v1.0-hybrid gene30875-v1.0-hybrid gene21377-v1.0-hybrid

Regulon: gene00904-v1.0-hybrid targets
